Proline biosynthesis in Pannonibacter phragmitetus 31801

Genome GCF_001484065.1 (Alphaproteobacteria); 4 of 4 orthologous groups present.

- ProB, Glutamate 5-kinase (COG0263; EC 2.7.2.11): APZ00_RS05810 (WP_058898335.1, 383 aa)
  L-glutamate + ATP = L-glutamyl 5-phosphate + ADP
- ProA, Gamma-glutamyl phosphate reductase (COG0014; EC 1.2.1.41): APZ00_RS05805 (WP_058898334.1, 426 aa)
  L-glutamate 5-semialdehyde + phosphate + NADP(+) = L-glutamyl 5-phosphate + NADPH + H(+)
- ProC, Pyrroline-5-carboxylate reductase (COG0345; EC 1.5.1.2): APZ00_RS13520 (WP_058899231.1, 273 aa)
  (1) L-proline + NAD(+) = (S)-1-pyrroline-5-carboxylate + NADH + 2 H(+). (2) L-proline + NADP(+) = (S)-1-pyrroline-5-carboxylate + NADPH + 2 H(+)
- OCDMu, Ornithine cyclodeaminase (COG2423; EC 4.3.1.12): APZ00_RS11895 (WP_058899031.1, 330 aa), APZ00_RS16790 (WP_058900776.1, 312 aa), APZ00_RS22330 (WP_058900254.1, 359 aa), APZ00_RS23555 (WP_058900410.1, 312 aa)
  L-ornithine = L-proline + NH4(+)
